Organism: Psilocybe cyanescens. Proteins placed by automatic annotation (unreviewed entries).

Other members. Genes: CVT25_012228 (A0A409XFM3)

Pathway: S-adenosylmethioninamine biosynthesis (amine and polyamine biosynthesis) in Psilocybe cyanescens.
